MapMan bin: Nucleotide metabolism > purines > GMP biosynthesis > GMP synthetase (GMPS)
Species: Carica papaya
Database: MapMan bin assignment (PLAZA 5.0)
Identifier: 6.1.2.3
Parent bin: Nucleotide metabolism > purines > GMP biosynthesis

Genes assigned to this bin (2):
- Cpa.g.c40776
- Cpa.g.sc74.54
